A KEGG organism pathway
Organism: Thermococcus argininiproducens (Prokaryotes > Archaea > Methanobacteriota > Thermococcus)
Derived from the reference map by orthology, which does not show that the pathway is active here.

[Reactions]
* (S)-Methylmalonyl-CoA => (R)-Methylmalonyl-CoA. (R)-Methylmalonyl-CoA <=> (S)-Methylmalonyl-CoA (R02765, EC 5.1.99.1). Catalysed by methylmalonyl-CoA/ethylmalonyl-CoA epimerase: mce (K1720_10095).
* (R)-Methylmalonyl-CoA <=> Succinyl-CoA (R00833, EC 5.4.99.2). Catalysed by methylmalonyl-CoA mutase, N-terminal domain: K1720_07185; methylmalonyl-CoA mutase, C-terminal domain: K1720_10105.
* Acetoacetyl-CoA => Acetyl-CoA. 2 Acetyl-CoA <=> CoA + Acetoacetyl-CoA (R00238, EC 2.3.1.9). Catalysed by acetyl-CoA C-acetyltransferase: K1720_07140.
* Acetyl-CoA => Pyruvate. 2 Reduced ferredoxin + Acetyl-CoA + CO2 + 2 H+ <=> 2 Oxidized ferredoxin + Pyruvate + CoA (R01196, EC 1.2.7.1, 1.2.7.11). Catalysed by pyruvate ferredoxin oxidoreductase alpha subunit: porA (K1720_09990); pyruvate ferredoxin oxidoreductase beta subunit: K1720_09985; pyruvate ferredoxin oxidoreductase delta subunit: K1720_09995; 2-oxoglutarate/2-oxoacid ferredoxin oxidoreductase subunit alpha: K1720_02280, K1720_10530, K1720_10545; 2-oxoglutarate/2-oxoacid ferredoxin oxidoreductase subunit beta: K1720_02275, K1720_10525, K1720_10540; 2-oxoisovalerate/pyruvate ferredoxin oxidoreductase gamma subunit: K1720_10015.
* Pyruvate => Phosphoenolpyruvate. ATP + Pyruvate + H2O <=> AMP + Phosphoenolpyruvate + Orthophosphate (R00199, EC 2.7.9.2). Catalysed by pyruvate, water dikinase: ppsA (K1720_04485).
* Phosphoenolpyruvate => Oxaloacetate. Orthophosphate + Oxaloacetate <=> H2O + Phosphoenolpyruvate + CO2 (R00345, EC 4.1.1.31). Catalysed by phosphoenolpyruvate carboxylase: K1720_07485.
* Pyruvate => Oxaloacetate. ATP + Pyruvate + HCO3- <=> ADP + Orthophosphate + Oxaloacetate (R00344, EC 6.4.1.1). Catalysed by pyruvate carboxylase subunit B: oadA (K1720_04230).
* Oxaloacetate => (S)-Malate. (S)-Malate + NAD+ <=> Oxaloacetate + NADH + H+ (R00342, EC 1.1.1.37). Catalysed by malate dehydrogenase: K1720_00795.
* Succinyl-CoA => 2-Oxoglutarate. 2 Reduced ferredoxin + Succinyl-CoA + CO2 + 2 H+ <=> 2 Oxidized ferredoxin + 2-Oxoglutarate + CoA (R01197, EC 1.2.7.11, 1.2.7.3). Catalysed by 2-oxoglutarate/2-oxoacid ferredoxin oxidoreductase subunit alpha: K1720_02280, K1720_10530, K1720_10545; 2-oxoglutarate/2-oxoacid ferredoxin oxidoreductase subunit beta: K1720_02275, K1720_10525, K1720_10540; 2-oxoglutarate ferredoxin oxidoreductase subunit delta: K1720_10550; 2-oxoglutarate ferredoxin oxidoreductase subunit gamma: K1720_10520, K1720_10535.
* CO2 => CO. CO + H2O + 2 Oxidized ferredoxin <=> CO2 + 2 Reduced ferredoxin + 2 H+ (R07157, EC 1.2.7.4). Catalysed by anaerobic carbon-monoxide dehydrogenase iron sulfur subunit: K1720_00765.

This pathway is Carbon fixation pathways in prokaryotes - Thermococcus argininiproducens.
KEGG pathway thei00720
Class: Metabolism > Energy metabolism
